Spermidine biosynthesis in Alcaligenes pakistanensis

Class: Amine and polyamine biosynthesis. Proteins placed by automatic annotation (unreviewed entries).

Sub-pathway: spermidine from putrescine
Step 1 of 1: spermidine synthase (EC 2.5.1.16). Genes: speE (GCM10010096_05750, A0A8H9IMF2)
  S-adenosyl 3-(methylsulfanyl)propylamine + putrescine = S-methyl-5'-thioadenosine + spermidine + H(+) [RHEA:12721]
